Protein homeostasis > protein quality control > ER Quality Control (ERQC) machinery > BiP chaperone system > nucleotide exchange factor (Sil1)
Oryza alta, MapMan bin assignment (PLAZA 5.0)

Identifier: 19.1.1.2.6
Parent bin: Protein homeostasis > protein quality control > ER Quality Control (ERQC) machinery > BiP chaperone system

Genes assigned to this bin (2):
- GWHGAZTO052252
- GWHGAZTO098659
